Fatty acid elongation - Lycorma delicatula (spotted lanternfly)
KEGG pathway lda00062
Organism: Lycorma delicatula (spotted lanternfly) (Eukaryotes > Animals > Insects > other Insecta)
Genes are placed on KEGG's reference pathway by orthology. The organism may not use every step.
Only part of this genome's gene assignments is listed here.
Class: Metabolism > Lipid metabolism

Fatty acid elongation in mitochondria (module M00085, complete in this genome):
Step 1: Acyl-CoA + Acetyl-CoA => 3-Oxoacyl-CoA. Acyl-CoA + Acetyl-CoA <=> CoA + 3-Oxoacyl-CoA (R00391, EC 2.3.1.16). Catalysed by acetyl-CoA acyltransferase 2: yip2 (142322120); acetyl-CoA acyltransferase: Mtpbeta (142328096).
Step 2: 3-Oxoacyl-CoA <=> (3S)-3-Hydroxyacyl-CoA. (3S)-3-Hydroxyacyl-CoA + NAD+ <=> 3-Oxoacyl-CoA + NADH + H+ (R01778, EC 1.1.1.211, 1.1.1.35). Catalysed by 3-hydroxyacyl-CoA dehydrogenase: 142331420; enoyl-CoA hydratase / long-chain 3-hydroxyacyl-CoA dehydrogenase: Mtpalpha (142319782).
Step 3: (3S)-3-Hydroxyacyl-CoA <=> trans-2,3-Dehydroacyl-CoA. (3S)-3-Hydroxyacyl-CoA <=> trans-2,3-Dehydroacyl-CoA + H2O (R02685, EC 4.2.1.17). Catalysed by enoyl-CoA hydratase: Echs1 (142326285); enoyl-CoA hydratase / long-chain 3-hydroxyacyl-CoA dehydrogenase: Mtpalpha.
Step 4: trans-2,3-Dehydroacyl-CoA => Acyl-CoA. Acyl-CoA + NADP+ <=> trans-2,3-Dehydroacyl-CoA + NADPH + H+ (R07162, EC 1.3.1.38). Catalysed by mitochondrial enoyl-[acyl-carrier protein] reductase / trans-2-enoyl-CoA reductase: 142323148.
Step 5: From the substrate of step 1: Butanoyl-CoA + Acetyl-CoA => 3-Oxohexanoyl-CoA. Acetyl-CoA + Butanoyl-CoA <=> CoA + 3-Oxohexanoyl-CoA (R01177, EC 2.3.1.16). Catalysed by acetyl-CoA acyltransferase 2: yip2; acetyl-CoA acyltransferase: Mtpbeta.
Step 6: 3-Oxohexanoyl-CoA <=> (S)-Hydroxyhexanoyl-CoA. (S)-Hydroxyhexanoyl-CoA + NAD+ <=> 3-Oxohexanoyl-CoA + NADH + H+ (R04748, EC 1.1.1.211, 1.1.1.35). Catalysed by 3-hydroxyacyl-CoA dehydrogenase: 142331420; enoyl-CoA hydratase / long-chain 3-hydroxyacyl-CoA dehydrogenase: Mtpalpha.
Step 7: (S)-Hydroxyhexanoyl-CoA <=> trans-Hex-2-enoyl-CoA. (S)-Hydroxyhexanoyl-CoA <=> trans-Hex-2-enoyl-CoA + H2O (R04749, EC 4.2.1.17). Catalysed by enoyl-CoA hydratase: Echs1; enoyl-CoA hydratase / long-chain 3-hydroxyacyl-CoA dehydrogenase: Mtpalpha.
Step 8: trans-Hex-2-enoyl-CoA => Hexanoyl-CoA. trans-Hex-2-enoyl-CoA + NADPH + H+ <=> Hexanoyl-CoA + NADP+ (R06985, EC 1.3.1.38). Catalysed by mitochondrial enoyl-[acyl-carrier protein] reductase / trans-2-enoyl-CoA reductase: 142323148.
Step 9: Hexanoyl-CoA + Acetyl-CoA => 3-Oxooctanoyl-CoA. Hexanoyl-CoA + Acetyl-CoA <=> CoA + 3-Oxooctanoyl-CoA (R04747, EC 2.3.1.16). Catalysed by acetyl-CoA acyltransferase 2: yip2; acetyl-CoA acyltransferase: Mtpbeta.
Step 10: 3-Oxooctanoyl-CoA <=> (S)-3-Hydroxyoctanoyl-CoA. (S)-3-Hydroxyoctanoyl-CoA + NAD+ <=> 3-Oxooctanoyl-CoA + NADH + H+ (R04745, EC 1.1.1.211, 1.1.1.35). Catalysed by 3-hydroxyacyl-CoA dehydrogenase: 142331420; enoyl-CoA hydratase / long-chain 3-hydroxyacyl-CoA dehydrogenase: Mtpalpha.
Step 11: (S)-3-Hydroxyoctanoyl-CoA <=> trans-Oct-2-enoyl-CoA. (S)-3-Hydroxyoctanoyl-CoA <=> trans-Oct-2-enoyl-CoA + H2O (R04746, EC 4.2.1.17). Catalysed by enoyl-CoA hydratase: Echs1; enoyl-CoA hydratase / long-chain 3-hydroxyacyl-CoA dehydrogenase: Mtpalpha.
Step 12: trans-Oct-2-enoyl-CoA => Octanoyl-CoA. Octanoyl-CoA + NADP+ <=> trans-Oct-2-enoyl-CoA + NADPH + H+ (R03776, EC 1.3.1.38). Catalysed by mitochondrial enoyl-[acyl-carrier protein] reductase / trans-2-enoyl-CoA reductase: 142323148.
Step 13: Octanoyl-CoA + Acetyl-CoA => 3-Oxodecanoyl-CoA. Octanoyl-CoA + Acetyl-CoA <=> CoA + 3-Oxodecanoyl-CoA (R03778, EC 2.3.1.16). Catalysed by acetyl-CoA acyltransferase 2: yip2; acetyl-CoA acyltransferase: Mtpbeta.
Step 14: 3-Oxodecanoyl-CoA <=> (S)-Hydroxydecanoyl-CoA. (S)-Hydroxydecanoyl-CoA + NAD+ <=> 3-Oxodecanoyl-CoA + NADH + H+ (R04743, EC 1.1.1.211, 1.1.1.35). Catalysed by 3-hydroxyacyl-CoA dehydrogenase: 142331420; enoyl-CoA hydratase / long-chain 3-hydroxyacyl-CoA dehydrogenase: Mtpalpha.
Step 15: (S)-Hydroxydecanoyl-CoA <=> trans-Dec-2-enoyl-CoA. (S)-Hydroxydecanoyl-CoA <=> trans-Dec-2-enoyl-CoA + H2O (R04744, EC 4.2.1.17). Catalysed by enoyl-CoA hydratase: Echs1; enoyl-CoA hydratase / long-chain 3-hydroxyacyl-CoA dehydrogenase: Mtpalpha.
Step 16: trans-Dec-2-enoyl-CoA => Decanoyl-CoA. Decanoyl-CoA + NADP+ <=> trans-Dec-2-enoyl-CoA + NADPH + H+ (R04753, EC 1.3.1.38). Catalysed by mitochondrial enoyl-[acyl-carrier protein] reductase / trans-2-enoyl-CoA reductase: 142323148.
Step 17: Decanoyl-CoA + Acetyl-CoA => 3-Oxododecanoyl-CoA. Decanoyl-CoA + Acetyl-CoA <=> CoA + 3-Oxododecanoyl-CoA (R04742, EC 2.3.1.16). Catalysed by acetyl-CoA acyltransferase 2: yip2; acetyl-CoA acyltransferase: Mtpbeta.
Step 18: 3-Oxododecanoyl-CoA <=> (S)-3-Hydroxydodecanoyl-CoA. (S)-3-Hydroxydodecanoyl-CoA + NAD+ <=> 3-Oxododecanoyl-CoA + NADH + H+ (R04741, EC 1.1.1.211, 1.1.1.35). Catalysed by 3-hydroxyacyl-CoA dehydrogenase: 142331420; enoyl-CoA hydratase / long-chain 3-hydroxyacyl-CoA dehydrogenase: Mtpalpha.
Step 19: (S)-3-Hydroxydodecanoyl-CoA <=> 2-trans-Dodecenoyl-CoA. (S)-3-Hydroxydodecanoyl-CoA <=> 2-trans-Dodecenoyl-CoA + H2O (R04170, EC 4.2.1.17). Catalysed by enoyl-CoA hydratase: Echs1; enoyl-CoA hydratase / long-chain 3-hydroxyacyl-CoA dehydrogenase: Mtpalpha.
Step 20: 2-trans-Dodecenoyl-CoA => Lauroyl-CoA. Lauroyl-CoA + NADP+ <=> 2-trans-Dodecenoyl-CoA + NADPH + H+ (R03856, EC 1.3.1.38). Catalysed by mitochondrial enoyl-[acyl-carrier protein] reductase / trans-2-enoyl-CoA reductase: 142323148.
Step 21: Lauroyl-CoA + Acetyl-CoA => 3-Oxotetradecanoyl-CoA. Lauroyl-CoA + Acetyl-CoA <=> CoA + 3-Oxotetradecanoyl-CoA (R03858, EC 2.3.1.16). Catalysed by acetyl-CoA acyltransferase 2: yip2; acetyl-CoA acyltransferase: Mtpbeta.
Step 22: 3-Oxotetradecanoyl-CoA <=> (S)-3-Hydroxytetradecanoyl-CoA. (S)-3-Hydroxytetradecanoyl-CoA + NAD+ <=> 3-Oxotetradecanoyl-CoA + NADH (R04739, EC 1.1.1.211, 1.1.1.35). Catalysed by 3-hydroxyacyl-CoA dehydrogenase: 142331420; enoyl-CoA hydratase / long-chain 3-hydroxyacyl-CoA dehydrogenase: Mtpalpha.
Step 23: (S)-3-Hydroxytetradecanoyl-CoA <=> trans-Tetradec-2-enoyl-CoA. (S)-3-Hydroxytetradecanoyl-CoA <=> trans-Tetradec-2-enoyl-CoA + H2O (R04740, EC 4.2.1.17). Catalysed by enoyl-CoA hydratase: Echs1; enoyl-CoA hydratase / long-chain 3-hydroxyacyl-CoA dehydrogenase: Mtpalpha.
Step 24: trans-Tetradec-2-enoyl-CoA => Tetradecanoyl-CoA. Tetradecanoyl-CoA + NADP+ <=> trans-Tetradec-2-enoyl-CoA + NADPH + H+ (R03989, EC 1.3.1.38). Catalysed by mitochondrial enoyl-[acyl-carrier protein] reductase / trans-2-enoyl-CoA reductase: 142323148.
Step 25: Tetradecanoyl-CoA + Acetyl-CoA => 3-Oxopalmitoyl-CoA. Tetradecanoyl-CoA + Acetyl-CoA <=> CoA + 3-Oxopalmitoyl-CoA (R03991, EC 2.3.1.16). Catalysed by acetyl-CoA acyltransferase 2: yip2; acetyl-CoA acyltransferase: Mtpbeta.
Step 26: 3-Oxopalmitoyl-CoA <=> (S)-3-Hydroxyhexadecanoyl-CoA. (S)-3-Hydroxyhexadecanoyl-CoA + NAD+ <=> 3-Oxopalmitoyl-CoA + NADH + H+ (R04737, EC 1.1.1.211, 1.1.1.35). Catalysed by 3-hydroxyacyl-CoA dehydrogenase: 142331420; enoyl-CoA hydratase / long-chain 3-hydroxyacyl-CoA dehydrogenase: Mtpalpha.
Step 27: (S)-3-Hydroxyhexadecanoyl-CoA <=> trans-Hexadec-2-enoyl-CoA. (S)-3-Hydroxyhexadecanoyl-CoA <=> trans-Hexadec-2-enoyl-CoA + H2O (R04738, EC 4.2.1.17). Catalysed by enoyl-CoA hydratase: Echs1; enoyl-CoA hydratase / long-chain 3-hydroxyacyl-CoA dehydrogenase: Mtpalpha.
Step 28: trans-Hexadec-2-enoyl-CoA => Palmitoyl-CoA. Palmitoyl-CoA + NADP+ <=> trans-Hexadec-2-enoyl-CoA + NADPH + H+ (R01278, EC 1.3.1.38). Catalysed by mitochondrial enoyl-[acyl-carrier protein] reductase / trans-2-enoyl-CoA reductase: 142323148.

Further reactions:
* Palmitoyl-CoA => Hexadecanoic acid. Palmitoyl-CoA + H2O <=> CoA + Hexadecanoic acid (R01274, EC 3.1.2.22). Catalysed by palmitoyl-protein thioesterase: Ppt2 (142319733), Ppt1 (142326702).
* Malonyl-CoA + Very-long-chain acyl-CoA => Very-long-chain 3-oxoacyl-CoA. Very-long-chain acyl-CoA + Malonyl-CoA <=> Very-long-chain 3-oxoacyl-CoA + CO2 + CoA (R10825, EC 2.3.1.199). Catalysed by elongation of very long chain fatty acids protein 6: Baldspot (142330812).
* Very-long-chain 3-oxoacyl-CoA => Very-long-chain (3R)-3-hydroxyacyl-CoA. Very-long-chain (3R)-3-hydroxyacyl-CoA + NADP+ <=> Very-long-chain 3-oxoacyl-CoA + NADPH + H+ (R10826, EC 1.1.1.330). Catalysed by 17beta-estradiol 17-dehydrogenase / very-long-chain 3-oxoacyl-CoA reductase: 142323130, 142327049.
* Very-long-chain (3R)-3-hydroxyacyl-CoA => Very-long-chain trans-2,3-dehydroacyl-CoA. Very-long-chain (3R)-3-hydroxyacyl-CoA <=> Very-long-chain trans-2,3-dehydroacyl-CoA + H2O (R10827, EC 4.2.1.134). Catalysed by very-long-chain (3R)-3-hydroxyacyl-CoA dehydratase: Hacd2 (142324694), Hacd1 (142332899).
* Very-long-chain trans-2,3-dehydroacyl-CoA => Long-chain acyl-CoA. Very-long-chain acyl-CoA + NADP+ <=> Very-long-chain trans-2,3-dehydroacyl-CoA + NADPH + H+ (R10828, EC 1.3.1.93). Catalysed by very-long-chain enoyl-CoA reductase: Sc2 (142322281).

Modules complete in this genome:
* Fatty acid elongation in endoplasmic reticulum (M00415)
* Fatty acid elongation in mitochondria (M00085)
